# Valine, leucine and isoleucine degradation - Rhizobium lentis
KEGG pathway rln00280
Organism: Rhizobium lentis (Prokaryotes > Bacteria > Alphaproteobacteria > Rhizobium)
Derived from the reference map by orthology, which does not show that the pathway is active here.
Class: Metabolism > Amino acid metabolism

Propanoyl-CoA metabolism, propanoyl-CoA => succinyl-CoA (module M00741, complete in this genome)
(1) Propanoyl-CoA => (S)-Methylmalonyl-CoA. ATP + Propanoyl-CoA + HCO3- <=> ADP + Orthophosphate + (S)-Methylmalonyl-CoA (R01859, EC 6.4.1.3). Catalysed by propionyl-CoA carboxylase alpha subunit: J0663_20610; propionyl-CoA carboxylase beta subunit: J0663_20635.
(2) (S)-Methylmalonyl-CoA <=> (R)-Methylmalonyl-CoA. (R)-Methylmalonyl-CoA <=> (S)-Methylmalonyl-CoA (R02765, EC 5.1.99.1). Catalysed by methylmalonyl-CoA/ethylmalonyl-CoA epimerase: mce (J0663_17025).
(3) (R)-Methylmalonyl-CoA <=> Succinyl-CoA (R00833, EC 5.4.99.2). Catalysed by methylmalonyl-CoA mutase: scpA (J0663_22740).

Leucine degradation, leucine => acetoacetate + acetyl-CoA (module M00036, partly present)
(1) L-Leucine <=> 4-Methyl-2-oxopentanoate. L-Leucine + 2-Oxoglutarate <=> 4-Methyl-2-oxopentanoate + L-Glutamate (R01090, EC 2.6.1.42). Catalysed by branched-chain amino acid aminotransferase: J0663_01195, J0663_14790.
(2) 4-Methyl-2-oxopentanoate + Enzyme N6-(lipoyl)lysine => [Dihydrolipoyllysine-residue (2-methylpropanoyl)transferase] S-(3-methylbutanoyl)dihydrolipoyllysine. 4-Methyl-2-oxopentanoate + Thiamin diphosphate <=> 3-Methyl-1-hydroxybutyl-ThPP + CO2 (R07601, EC 1.2.4.4). Catalysed by 2-oxoisovalerate dehydrogenase E1 component subunit alpha: J0663_28605; 2-oxoisovalerate dehydrogenase E1 component subunit beta: J0663_28610. Then: 3-Methyl-1-hydroxybutyl-ThPP + Enzyme N6-(lipoyl)lysine <=> [Dihydrolipoyllysine-residue (2-methylpropanoyl)transferase] S-(3-methylbutanoyl)dihydrolipoyllysine + Thiamin diphosphate (R07602, EC 1.2.4.4). Catalysed by 2-oxoisovalerate dehydrogenase E1 component subunit alpha: J0663_28605; 2-oxoisovalerate dehydrogenase E1 component subunit beta: J0663_28610.
(3) [Dihydrolipoyllysine-residue (2-methylpropanoyl)transferase] S-(3-methylbutanoyl)dihydrolipoyllysine => 3-Methylbutanoyl-CoA + Enzyme N6-(dihydrolipoyl)lysine. 3-Methylbutanoyl-CoA + Enzyme N6-(dihydrolipoyl)lysine <=> CoA + [Dihydrolipoyllysine-residue (2-methylpropanoyl)transferase] S-(3-methylbutanoyl)dihydrolipoyllysine (R04097, EC 2.3.1.168). Catalysed by 2-oxoisovalerate dehydrogenase E2 component (dihydrolipoyl transacylase): J0663_28615.
(4) Enzyme N6-(dihydrolipoyl)lysine => Enzyme N6-(lipoyl)lysine. Enzyme N6-(dihydrolipoyl)lysine + NAD+ <=> Enzyme N6-(lipoyl)lysine + NADH + H+ (R07618, EC 1.8.1.4). Catalysed by dihydrolipoyl dehydrogenase: J0663_07375, lpdA (J0663_19090), lpdA (J0663_28620).
(5) From the product of step 3: 3-Methylbutanoyl-CoA => 3-Methylcrotonyl-CoA. 3-Methylbutanoyl-CoA + FAD <=> 3-Methylcrotonyl-CoA + FADH2 (R04095, EC 1.3.8.4, 1.3.8.7). Catalysed by acyl-CoA dehydrogenase: J0663_08230, J0663_29180; isovaleryl-CoA dehydrogenase: J0663_28570.
(6) 3-Methylcrotonyl-CoA => 3-Methylglutaconyl-CoA. ATP + 3-Methylcrotonyl-CoA + HCO3- <=> ADP + Orthophosphate + 3-Methylglutaconyl-CoA (R04138, EC 6.4.1.4). Catalysed by 3-methylcrotonyl-CoA carboxylase alpha subunit: J0663_28560; 3-methylcrotonyl-CoA carboxylase beta subunit: J0663_28565.
(7) 3-Methylglutaconyl-CoA <=> (S)-3-Hydroxy-3-methylglutaryl-CoA. Reaction R02085. No gene is listed for this step.
(8) (S)-3-Hydroxy-3-methylglutaryl-CoA => Acetoacetate. Reaction R01360. No gene is listed for this step.

Further reactions
3-Methyl-2-oxobutanoic acid + Thiamin diphosphate => 2-Methyl-1-hydroxypropyl-ThPP. 3-Methyl-2-oxobutanoic acid + Thiamin diphosphate <=> 2-Methyl-1-hydroxypropyl-ThPP + CO2 (R07599, EC 1.2.4.4). Catalysed by 2-oxoisovalerate dehydrogenase E1 component subunit alpha: J0663_28605; 2-oxoisovalerate dehydrogenase E1 component subunit beta: J0663_28610.
2-Methyl-1-hydroxypropyl-ThPP + Enzyme N6-(lipoyl)lysine <=> [Dihydrolipoyllysine-residue (2-methylpropanoyl)transferase] S-(2-methylpropanoyl)dihydrolipoyllysine + Thiamin diphosphate (R07600, EC 1.2.4.4). Catalysed by 2-oxoisovalerate dehydrogenase E1 component subunit alpha: J0663_28605; 2-oxoisovalerate dehydrogenase E1 component subunit beta: J0663_28610.
(S)-3-Methyl-2-oxopentanoic acid + Thiamin diphosphate => 2-Methyl-1-hydroxybutyl-ThPP. (S)-3-Methyl-2-oxopentanoic acid + Thiamin diphosphate <=> 2-Methyl-1-hydroxybutyl-ThPP + CO2 (R07603, EC 1.2.4.4). Catalysed by 2-oxoisovalerate dehydrogenase E1 component subunit alpha: J0663_28605; 2-oxoisovalerate dehydrogenase E1 component subunit beta: J0663_28610.
Enzyme N6-(lipoyl)lysine + 2-Methyl-1-hydroxybutyl-ThPP => [Dihydrolipoyllysine-residue (2-methylpropanoyl)transferase] S-(2-methylbutanoyl)dihydrolipoyllysine + Thiamin diphosphate. 2-Methyl-1-hydroxybutyl-ThPP + Enzyme N6-(lipoyl)lysine <=> [Dihydrolipoyllysine-residue (2-methylpropanoyl)transferase] S-(2-methylbutanoyl)dihydrolipoyllysine + Thiamin diphosphate (R07604, EC 1.2.4.4). Catalysed by 2-oxoisovalerate dehydrogenase E1 component subunit alpha: J0663_28605; 2-oxoisovalerate dehydrogenase E1 component subunit beta: J0663_28610.
[Dihydrolipoyllysine-residue (2-methylpropanoyl)transferase] S-(2-methylbutanoyl)dihydrolipoyllysine => (S)-2-Methylbutanoyl-CoA + Enzyme N6-(dihydrolipoyl)lysine. (S)-2-Methylbutanoyl-CoA + Enzyme N6-(dihydrolipoyl)lysine <=> CoA + [Dihydrolipoyllysine-residue (2-methylpropanoyl)transferase] S-(2-methylbutanoyl)dihydrolipoyllysine (R03174, EC 2.3.1.168). Catalysed by 2-oxoisovalerate dehydrogenase E2 component (dihydrolipoyl transacylase): J0663_28615.
(S)-2-Methylbutanoyl-CoA => 2-Methylbut-2-enoyl-CoA. (S)-2-Methylbutanoyl-CoA + Acceptor <=> 2-Methylbut-2-enoyl-CoA + Reduced acceptor (R03172, EC 1.3.8.1, 1.3.8.7). Catalysed by butyryl-CoA dehydrogenase: J0663_28600; acyl-CoA dehydrogenase: J0663_08230, J0663_29180.
2-Methylbut-2-enoyl-CoA => (2S,3S)-3-Hydroxy-2-methylbutanoyl-CoA. (2S,3S)-3-Hydroxy-2-methylbutanoyl-CoA <=> 2-Methylbut-2-enoyl-CoA + H2O (R04204, EC 4.2.1.17). Catalysed by enoyl-CoA hydratase: J0663_10555; 3-hydroxyacyl-CoA dehydrogenase / enoyl-CoA hydratase / 3-hydroxybutyryl-CoA epimerase: J0663_11545.
(2S,3S)-3-Hydroxy-2-methylbutanoyl-CoA <=> 2-Methylacetoacetyl-CoA. (2S,3S)-3-Hydroxy-2-methylbutanoyl-CoA + NAD+ <=> 2-Methylacetoacetyl-CoA + NADH + H+ (R04203, EC 1.1.1.35). Catalysed by 3-hydroxyacyl-CoA dehydrogenase / enoyl-CoA hydratase / 3-hydroxybutyryl-CoA epimerase: J0663_11545.
Acetyl-CoA <=> Acetoacetyl-CoA. 2 Acetyl-CoA <=> CoA + Acetoacetyl-CoA (R00238, EC 2.3.1.9). Catalysed by acetyl-CoA C-acetyltransferase: J0663_08100, J0663_11540, J0663_25050, J0663_28595.
[Dihydrolipoyllysine-residue (2-methylpropanoyl)transferase] S-(2-methylpropanoyl)dihydrolipoyllysine => 2-Methylpropanoyl-CoA + Enzyme N6-(dihydrolipoyl)lysine. 2-Methylpropanoyl-CoA + Enzyme N6-(dihydrolipoyl)lysine <=> CoA + [Dihydrolipoyllysine-residue (2-methylpropanoyl)transferase] S-(2-methylpropanoyl)dihydrolipoyllysine (R02662, EC 2.3.1.168). Catalysed by 2-oxoisovalerate dehydrogenase E2 component (dihydrolipoyl transacylase): J0663_28615.
2-Methylpropanoyl-CoA => 2-Methylprop-2-enoyl-CoA. 2-Methylpropanoyl-CoA + Acceptor <=> 2-Methylprop-2-enoyl-CoA + Reduced acceptor (R02661, EC 1.3.8.1, 1.3.8.7). Catalysed by butyryl-CoA dehydrogenase: J0663_28600; acyl-CoA dehydrogenase: J0663_08230, J0663_29180.
2-Methylprop-2-enoyl-CoA => (S)-3-Hydroxyisobutyryl-CoA. 2-Methylprop-2-enoyl-CoA + H2O <=> (S)-3-Hydroxyisobutyryl-CoA (R04224, EC 4.2.1.17). Catalysed by enoyl-CoA hydratase: J0663_10555; 3-hydroxyacyl-CoA dehydrogenase / enoyl-CoA hydratase / 3-hydroxybutyryl-CoA epimerase: J0663_11545.
(S)-3-Hydroxyisobutyrate <=> (S)-Methylmalonate semialdehyde. (S)-3-Hydroxyisobutyrate + NAD+ <=> (S)-Methylmalonate semialdehyde + NADH + H+ (R05066, EC 1.1.1.31). Catalysed by 3-hydroxyisobutyrate dehydrogenase: mmsB (J0663_27540).
(S)-Methylmalonate semialdehyde => Methylmalonate. (S)-Methylmalonate semialdehyde + NAD+ + H2O <=> Methylmalonate + NADH + H+ (R03869, EC 1.2.1.3). Catalysed by aldehyde dehydrogenase (NAD+): J0663_23550.
Methylmalonate => (R)-Methylmalonyl-CoA. Methylmalonate + CoA + ATP <=> (R)-Methylmalonyl-CoA + AMP + Diphosphate (R03383, EC 6.2.1.-). Catalysed by malonyl-CoA/methylmalonyl-CoA synthetase: J0663_13330.
3-Methylcrotonyl-CoA <=> 3-Hydroxyisovaleryl-CoA. 3-Hydroxyisovaleryl-CoA <=> 3-Methylcrotonyl-CoA + H2O (R04137, EC 4.2.1.17). Catalysed by enoyl-CoA hydratase: J0663_10555; 3-hydroxyacyl-CoA dehydrogenase / enoyl-CoA hydratase / 3-hydroxybutyryl-CoA epimerase: J0663_11545.
Acetoacetate => Acetoacetyl-CoA. ATP + Acetoacetate + CoA <=> AMP + Diphosphate + Acetoacetyl-CoA (R01357, EC 6.2.1.16). Catalysed by acetoacetyl-CoA synthetase: J0663_12405.
L-Valine <=> 3-Methyl-2-oxobutanoic acid. L-Valine + 2-Oxoglutarate <=> 3-Methyl-2-oxobutanoic acid + L-Glutamate (R01214, EC 2.6.1.42). Catalysed by branched-chain amino acid aminotransferase: J0663_01195, J0663_14790.
2-Methyl-3-oxopropanoate => Propanoyl-CoA. 2-Methyl-3-oxopropanoate + CoA + NAD+ <=> Propanoyl-CoA + CO2 + NADH + H+ (R00922, EC 1.2.1.27). Catalysed by malonate-semialdehyde dehydrogenase (acetylating) / methylmalonate-semialdehyde dehydrogenase: J0663_12445.
L-Isoleucine <=> (S)-3-Methyl-2-oxopentanoic acid. L-Isoleucine + 2-Oxoglutarate <=> (S)-3-Methyl-2-oxopentanoic acid + L-Glutamate (R02199, EC 2.6.1.42). Catalysed by branched-chain amino acid aminotransferase: J0663_01195, J0663_14790.
L-3-Aminoisobutanoate <=> (S)-Methylmalonate semialdehyde. L-Alanine + (S)-Methylmalonate semialdehyde <=> Pyruvate + L-3-Aminoisobutanoate (R04187, EC 2.6.1.18). Catalysed by beta-alanine--pyruvate transaminase: J0663_02960, J0663_23965.

Modules complete in this genome
Propanoyl-CoA metabolism, propanoyl-CoA => succinyl-CoA (M00741)
